Pathway: Glycerolipid metabolism - Acinetobacter pittii
KEGG pathway acc00561
Organism: Acinetobacter pittii (Prokaryotes > Bacteria > other Gammaproteobacteria > Acinetobacter)
Projected from a reference pathway through KEGG orthologs, so not all of it need apply to this organism.
Class: Metabolism > Lipid metabolism

Acylglycerol degradation (module M00098, partly present)
Step 1: Triacylglycerol => 1,2-Diacyl-sn-glycerol. Triacylglycerol + H2O <=> 1,2-Diacyl-sn-glycerol + Fatty acid (R02250, EC 3.1.1.3). Catalysed by triacylglycerol lipase: lip (BDGL_002624).
Step 2: 1,2-Diacyl-sn-glycerol => 1-Acylglycerol. 1,2-Diacyl-sn-glycerol + H2O <=> 1-Acylglycerol + Fatty acid (R02687, EC 3.1.1.3). Catalysed by triacylglycerol lipase: lip.
Step 3: 1-Acylglycerol => Glycerol. Reaction R01351. No gene is listed for this step.

Further reactions
  sn-Glycerol 3-phosphate => 1-Acyl-sn-glycerol 3-phosphate. sn-Glycerol 3-phosphate + Acyl-CoA <=> 1-Acyl-sn-glycerol 3-phosphate + CoA (R00851, EC 2.3.1.15). Catalysed by glycerol-3-phosphate O-acyltransferase: plsB (BDGL_002553).
  1,2-Diacyl-sn-glycerol => Triacylglycerol. Triacylglycerol + CoA <=> 1,2-Diacyl-sn-glycerol + Acyl-CoA (R02251, EC 2.3.1.20). Catalysed by wax synthase / diacylglycerol O-acyltransferase: BDGL_002228.
  Glycerol => sn-Glycerol 3-phosphate. ATP + Glycerol <=> ADP + sn-Glycerol 3-phosphate (R00847, EC 2.7.1.30). Catalysed by glycerol kinase: glpK (BDGL_002113).
  1,2-Diacyl-sn-glycerol => Phosphatidate. ATP + 1,2-Diacyl-sn-glycerol <=> ADP + Phosphatidate (R02240, EC 2.7.1.107). Catalysed by diacylglycerol kinase (ATP): dgkA (BDGL_002104).
  D-Glyceraldehyde <=> D-Glycerate. D-Glyceraldehyde + NAD+ + H2O <=> D-Glycerate + NADH + H+ (R01752, EC 1.2.1.3). Catalysed by aldehyde dehydrogenase (NAD+): BDGL_001314.
  D-Glycerate => 2-Phospho-D-glycerate. D-Glycerate + ATP <=> 2-Phospho-D-glycerate + ADP (R08572, EC 2.7.1.165). Catalysed by glycerate 2-kinase: glxK (BDGL_002077).

Compounds on the reference map, across all species
UDP-glucose; Acyl-CoA; sn-Glycerol 3-phosphate; D-Glucose 1-phosphate; Glycerone phosphate; Glycerol; Fatty acid; Acyl-[acyl-carrier protein]; Glycerone; 3-Phospho-D-glycerate; D-Glycerate; Phosphatidate; Triacylglycerol; D-Glyceraldehyde; 2-Phospho-D-glycerate; 1,2-Diacyl-sn-glycerol; 1-Acyl-sn-glycerol 3-phosphate; 3-Hydroxypropanal; 1-Acylglycerol; Acyl phosphate; Propane-1,3-diol; 1,2-Diacyl-3-beta-D-galactosyl-sn-glycerol; 3-D-Glucosyl-1,2-diacylglycerol; 2-Acyl-3-O-(beta-D-galactosyl)-sn-glycerol; 1,2-Diacyl-3-[3-(alpha-D-N-acetylneuraminyl)-beta-D-galactosyl]-sn-glycerol; 3-beta-D-Galactosyl-sn-glycerol; Digalactosyl-diacylglycerol; Acyl1-monogalactosyl-diacylglycerol; Diglucosyldiacylglycerol; Glycerophosphoglycoglycerolipid; Lipoteichoic acid; 1,2-Diacyl-3-alpha-D-glucosyl-sn-glycerol; alpha-Kojibiosyldiacylglycerol; UDP-6-sulfoquinovose; Sulfoquinovosyldiacylglycerol; Glycerophosphoglycoglycerolipid; Lipoteichoic acid; 1,2-Diacyl-3-O-[beta-D-galactosyl-(1->6)-beta-D-galactosyl]-sn-glycerol

Related pathways
  Glycolysis / Gluconeogenesis; Fatty acid degradation; Glycerophospholipid metabolism
